Acetyl-CoA biosynthesis in Gordonia mangrovi

Class: Metabolic intermediate biosynthesis. Proteins placed by automatic annotation (unreviewed entries).

Sub-pathway: acetyl-CoA from acetate
Step 1 of 2: acetate kinase (EC 2.7.2.1). Genes: ackA (GIY30_20275, A0A6L7GY99)
  acetate + ATP = acetyl phosphate + ADP [RHEA:11352]
Step 2 of 2: phosphate acetyltransferase (EC 2.3.1.8). Genes: GIY30_20280 (A0A6L7GUM1)
  acetyl-CoA + phosphate = acetyl phosphate + CoA [RHEA:19521]
